Methylglyoxal degradation in Sulfurimicrobium lacus

Class: Secondary metabolite metabolism. Proteins placed by automatic annotation (unreviewed entries).

Sub-pathway: (R)-lactate from methylglyoxal
Step 1 of 2: lactoylglutathione lyase (EC 4.4.1.5). Genes: gloA (SKTS_05110, A0A6F8VA40)
  (R)-S-lactoylglutathione = methylglyoxal + glutathione [RHEA:19069]
Step 2 of 2: hydroxyacylglutathione hydrolase (EC 3.1.2.6). Genes: gloB (SKTS_16120, A0A6F8VCI9)
  an S-(2-hydroxyacyl)glutathione + H2O = a 2-hydroxy carboxylate + glutathione + H(+) [RHEA:21864]
